Agmatine biosynthesis in Pseudomonas cavernae

Class: Amine and polyamine biosynthesis. Proteins placed by automatic annotation (unreviewed entries).

Sub-pathway: agmatine from L-arginine
Step 1 of 1: arginine decarboxylase (EC 4.1.1.19). Genes: speA (D3880_19855, A0A385Z5Q9)
  L-arginine + H(+) = agmatine + CO2 [RHEA:17641]
